Purine nucleoside salvage in Chitinophaga parva

Class: Purine metabolism. Proteins placed by automatic annotation (unreviewed entries).

Other members. Genes: DCC81_08760 (A0A2T7BPC6)
